Organism: Vicingaceae bacterium, genome GCA_030584125.1 (Bacteroidota); 2 of 5 orthologous groups of one pathway present.

- XapA, Purine nucleoside phosphorylase (COG0005; EC 2.4.2.1): QY303_00030 (WKZ75286.1, 269 aa), QY303_01985 (WKZ75666.1, 271 aa)
  (1) a purine D-ribonucleoside + phosphate = a purine nucleobase + alpha-D-ribose 1-phosphate. (2) a purine 2'-deoxy-D-ribonucleoside + phosphate = a purine nucleobase + 2-deoxy-alpha-D-ribose 1-phosphate
- Apt, Adenine/guanine phosphoribosyltransferases (COG0503; EC 2.4.2.7): QY303_08425 (WKZ74171.1, 176 aa)
  AMP + diphosphate = 5-phospho-alpha-D-ribose 1-diphosphate + adenine
Not found in this genome: DeoD (COG0813), HptA (COG0634), Hpt1 (COG2236)

Pathway or system: Purine salvage.
